Aromatic Compounds Degradation, B Ketoadipate pathway in Nitrincola nitratireducens AK23
Subsystem of EMBL GEMs Nitrincola nitratireducens AK23, a genome-scale metabolic model of Nitrincola nitratireducens AK23. It holds 7 reactions and 4 genes.
The model file names no subsystems; reactions are grouped by the subsystem or pathway that their identifiers have in BiGG, VMH, KEGG or MetaCyc, so a group may be only a fragment of its pathway.

1. Dehydroshikimate dehydratase (DHSKDH), EC 4.2.1.118
   3-Dehydroshikimate => H2O + 3,4-Dihydroxybenzoate  (cytosol)
   Genes: WP_036512545.1

2. Protocatechuate 3 4 dioxygenase (PCADYOX), EC 1.13.11.3
   O2 + 3,4-Dihydroxybenzoate => 2 H+ + Cis,cis-Butadiene-1,2,4-tricarboxylate  (cytosol)

3. MUCCY kt (MUCCY_kt), EC 5.5.1.2
   H+ + Cis,cis-Butadiene-1,2,4-tricarboxylate => 4-Carboxymuconolactone  (cytosol)

4. Feruloyl coenzyme A synthetase  AMP forming (FERULCOAS), EC 6.2.1.34
   ATP + CoA + Ferulate => AMP + Diphosphate + Feruloyl-CoA  (cytosol)
   Genes: WP_036506941.1

5. Enoyl coa hydratasealdolase (FCOAHA), EC 4.1.2.41
   H2O + Feruloyl-CoA => Acetyl-CoA + Vanillin  (cytosol)

6. 3-oxoadipate enol-lactone hydrolase (OXOAEL), EC 3.1.1.24
   H2O + 5-Oxo-4,5-dihydrofuran-2-acetate => H+ + 3-Oxoadipate  (cytosol)
   Genes: WP_036510015.1 or WP_036511919.1

7. 3-oxoadipate CoA-transferase (3OADPCOAT), EC 2.8.3.6
   Succinyl-CoA + 3-Oxoadipate => 3-Oxoadipyl-CoA + Succinate  (cytosol)